Organism: Xenopus laevis. Proteins placed by automatic annotation (unreviewed entries).

Sub-pathway: (S)-3-hydroxy-3-methylglutaryl-CoA from 3-isovaleryl-CoA
Step 1 of 3: isovaleryl-CoA dehydrogenase (EC 1.3.8.4); short-chain acyl-CoA dehydrogenase (EC 1.3.8.1). Genes: LOC734152 (Q505M7)
  3-methylbutanoyl-CoA + oxidized [electron-transfer flavoprotein] + H(+) = 3-methylbut-2-enoyl-CoA + reduced [electron-transfer flavoprotein] [RHEA:12276]
  butanoyl-CoA + oxidized [electron-transfer flavoprotein] + H(+) = (2E)-butenoyl-CoA + reduced [electron-transfer flavoprotein] [RHEA:24004]
  pentanoyl-CoA + oxidized [electron-transfer flavoprotein] + H(+) = (2E)-pentenoyl-CoA + reduced [electron-transfer flavoprotein] [RHEA:43456]
  hexanoyl-CoA + oxidized [electron-transfer flavoprotein] + H(+) = (2E)-hexenoyl-CoA + reduced [electron-transfer flavoprotein] [RHEA:43464]
Step 1 of 3: isovaleryl-CoA dehydrogenase (EC 1.3.8.4); short-chain acyl-CoA dehydrogenase (EC 1.3.8.1). Genes: ivd.S (A0A8J1LP42)
  3-methylbutanoyl-CoA + oxidized [electron-transfer flavoprotein] + H(+) = 3-methylbut-2-enoyl-CoA + reduced [electron-transfer flavoprotein] [RHEA:12276]
  hexanoyl-CoA + oxidized [electron-transfer flavoprotein] + H(+) = (2E)-hexenoyl-CoA + reduced [electron-transfer flavoprotein] [RHEA:43464]
  butanoyl-CoA + oxidized [electron-transfer flavoprotein] + H(+) = (2E)-butenoyl-CoA + reduced [electron-transfer flavoprotein] [RHEA:24004]
  pentanoyl-CoA + oxidized [electron-transfer flavoprotein] + H(+) = (2E)-pentenoyl-CoA + reduced [electron-transfer flavoprotein] [RHEA:43456]
Step 1 of 3: isovaleryl-CoA dehydrogenase (EC 1.3.8.4); short-chain acyl-CoA dehydrogenase (EC 1.3.8.1). Genes: ivd.S (A0A8J1LP71)
  3-methylbutanoyl-CoA + oxidized [electron-transfer flavoprotein] + H(+) = 3-methylbut-2-enoyl-CoA + reduced [electron-transfer flavoprotein] [RHEA:12276]
  hexanoyl-CoA + oxidized [electron-transfer flavoprotein] + H(+) = (2E)-hexenoyl-CoA + reduced [electron-transfer flavoprotein] [RHEA:43464]
  pentanoyl-CoA + oxidized [electron-transfer flavoprotein] + H(+) = (2E)-pentenoyl-CoA + reduced [electron-transfer flavoprotein] [RHEA:43456]
  butanoyl-CoA + oxidized [electron-transfer flavoprotein] + H(+) = (2E)-butenoyl-CoA + reduced [electron-transfer flavoprotein] [RHEA:24004]
Step 2 of 3: methylcrotonoyl-CoA carboxylase (EC 6.4.1.4). Genes: mccc2.S (A2VD97), LOC108714206 (A0A1L8GLS5), mccc2.L (A0A8J1MHJ2)
  3-methylbut-2-enoyl-CoA + hydrogencarbonate + ATP = 3-methyl-(2E)-glutaconyl-CoA + ADP + phosphate + H(+) [RHEA:13589]

Not placed at a step:
Other members. Genes: mccc2.S (A0A8J0Q760)

Pathway: L-leucine degradation (amino-acid degradation) in Xenopus laevis.
